Fatty acid beta-oxidation in Leucosporidium creatinivorum

Class: Lipid metabolism. Proteins placed by automatic annotation (unreviewed entries).

Other members. Genes: BCR35DRAFT_305050 (A0A1Y2F3M1), BCR35DRAFT_302443 (A0A1Y2FVJ7)
